Agmatine biosynthesis in Halomonas ventosae

Class: Amine and polyamine biosynthesis. Proteins placed by automatic annotation (unreviewed entries).

Sub-pathway: agmatine from L-arginine
Step 1 of 1: arginine decarboxylase (EC 4.1.1.19). Genes: speA (BCL64_104268, A0A2T0VQ50)
  L-arginine + H(+) = agmatine + CO2 [RHEA:17641]
